L-histidine degradation into L-glutamate in Nocardioides caeni

Class: Amino-acid degradation. Proteins placed by automatic annotation (unreviewed entries).

Sub-pathway: N-formimidoyl-L-glutamate from L-histidine
Step 1 of 3: histidine ammonia-lyase (EC 4.3.1.3). Genes: hutH (E9934_06005, A0A4S8NGF1)
  L-histidine = trans-urocanate + NH4(+) [RHEA:21232]
Step 2 of 3: urocanate hydratase (EC 4.2.1.49). Genes: hutU (E9934_06000, A0A4V4HKV6)
  4-imidazolone-5-propanoate = trans-urocanate + H2O [RHEA:13101]
Step 3 of 3: imidazolonepropionase (EC 3.5.2.7). Genes: hutI (E9934_05985, A0A4S8NLG5)
  4-imidazolone-5-propanoate + H2O = N-formimidoyl-L-glutamate [RHEA:23660]
